One subsystem of EMBL GEMs Arcobacter marinus SH 4D Col1, a genome-scale metabolic model of Arcobacter marinus SH 4D Col1: 3 reactions and 4 genes.
The model file names no subsystems; reactions are grouped by the subsystem or pathway that their identifiers have in BiGG, VMH, KEGG or MetaCyc, so a group may be only a fragment of its pathway.

reaction | equation | compartment | EC | gene rule | PMID
Deoxycytidine kinase | ATP + Deoxycytidine => ADP + DCMP + H+ | cytosol | 2.7.1.145, 2.7.1.213, 2.7.1.74 | - | -
Phosphoribosylformylglycinamidine synthase | ATP + N2-Formyl-N1-(5-phospho-D-ribosyl)glycinamide + L-Glutamine + H2O => ADP + 2-(Formamido)-N1-(5-phospho-D-ribosyl)acetamidine + L-Glutamate + 2 H+ + Phosphate | cytosol | 6.3.5.3 | WP_079579041.1 and WP_079579793.1 and WP_079579806.1 | -
Phosphoribosylaminoimidazole synthetase | ATP + 2-(Formamido)-N1-(5-phospho-D-ribosyl)acetamidine => ADP + 5-amino-1-(5-phospho-D-ribosyl)imidazole + H+ + Phosphate | cytosol | 6.3.3.1 | WP_079580336.1 | -

Subsystem: Nucleotides and nucleic acids